Pathway: Oxidative phosphorylation - Elaeis guineensis (African oil palm)
KEGG pathway egu00190
Organism: Elaeis guineensis (African oil palm) (Eukaryotes > Plants > Monocots > Palm family)
Derived from the reference map by orthology, which does not show that the pathway is active here.
Class: Metabolism > Energy metabolism

## Reactions
Succinate + Quinone => Fumarate + Hydroquinone. Quinone + Succinate <=> Hydroquinone + Fumarate (R02164, EC 1.3.5.1). Catalysed by succinate dehydrogenase (ubiquinone) flavoprotein subunit: 105060109, 105060729; succinate dehydrogenase (ubiquinone) iron-sulfur subunit: 105049571, 105051324, 105052990, 105056842; succinate dehydrogenase (ubiquinone) cytochrome b560 subunit: 105046915; succinate dehydrogenase (ubiquinone) subunit 4: 105045533, 105052741.
Ubiquinone + NADH + H+ => Ubiquinol + NAD+. Ubiquinone + NADH + H+ + 4 H+ <=> Ubiquinol + NAD+ + 4 H+ (R11945, EC 7.1.1.2). Catalysed by NADH dehydrogenase (ubiquinone) Fe-S protein 1: 105041117, 105048484; NADH dehydrogenase (ubiquinone) Fe-S protein 7: 105042782, 105047316; NADH dehydrogenase (ubiquinone) Fe-S protein 8: 105060102, 105060868; NADH dehydrogenase (ubiquinone) flavoprotein 1: 105037165, 140851924; NADH dehydrogenase (ubiquinone) flavoprotein 2: 105046559; NAD(P)H-quinone oxidoreductase subunit 1: ndhA (12079446); NAD(P)H-quinone oxidoreductase subunit 2: ndhB (12079436), ndhB (12079496); NAD(P)H-quinone oxidoreductase subunit 3: ndhC (12079397); NAD(P)H-quinone oxidoreductase subunit 4: ndhD (12079488); NAD(P)H-quinone oxidoreductase subunit 4L: ndhE (12079490); NAD(P)H-quinone oxidoreductase subunit 5: ndhF (12079443); NAD(P)H-quinone oxidoreductase subunit 6: ndhG (12079444); NAD(P)H-quinone oxidoreductase subunit H: ndhH (12079491); NAD(P)H-quinone oxidoreductase subunit I: ndhI (12079445); NAD(P)H-quinone oxidoreductase subunit J: ndhJ (12079395); NAD(P)H-quinone oxidoreductase subunit K: ndhK (12079396).
Ubiquinone + Succinate <=> Ubiquinol + Fumarate (R13223, EC 1.3.5.1). Catalysed by succinate dehydrogenase (ubiquinone) flavoprotein subunit: 105060109, 105060729; succinate dehydrogenase (ubiquinone) iron-sulfur subunit: 105049571, 105051324, 105052990, 105056842.

## Other genes on the map
105057959: NADH dehydrogenase [ubiquinone] iron-sulfur protein 4, mitochondrial [K03937]
105052522: NADH dehydrogenase [ubiquinone] iron-sulfur protein 5-B isoform X1 [K03938]
105060645: NADH dehydrogenase [ubiquinone] iron-sulfur protein 6, mitochondrial [K03939]
105061176: NADH dehydrogenase [ubiquinone] iron-sulfur protein 6, mitochondrial isoform X1 [K03939]
105044860: NADH dehydrogenase [ubiquinone] 1 alpha subcomplex subunit 1 [K03945]
105046022: NADH dehydrogenase [ubiquinone] 1 alpha subcomplex subunit 1 [K03945]
105036125: NADH dehydrogenase [ubiquinone] 1 alpha subcomplex subunit 2 [K03946]
105044990: probable NADH dehydrogenase [ubiquinone] 1 alpha subcomplex subunit 5, mitochondrial [K03949]
105057324: probable NADH dehydrogenase [ubiquinone] 1 alpha subcomplex subunit 5, mitochondrial [K03949]
105053453: NADH dehydrogenase [ubiquinone] 1 alpha subcomplex subunit 6 [K03950]
105039799: NADH dehydrogenase [ubiquinone] 1 alpha subcomplex subunit 8-B [K03952]
105044713: NADH dehydrogenase [ubiquinone] 1 alpha subcomplex subunit 8-A isoform X2 [K03952]
105057140: NADH dehydrogenase [ubiquinone] 1 alpha subcomplex subunit 8-B [K03952]
105055812: NADH dehydrogenase [ubiquinone] 1 alpha subcomplex subunit 9, mitochondrial [K03953]
105059141: NADH dehydrogenase [ubiquinone] 1 alpha subcomplex subunit 9, mitochondrial [K03953]
105033210: acyl carrier protein 3, mitochondrial isoform X2 [K03955]
105033871: acyl carrier protein 2, mitochondrial [K03955]
105045364: acyl carrier protein 2, mitochondrial [K03955]
105045528: acyl carrier protein 1, mitochondrial-like [K03955]
105052422: acyl carrier protein 1, mitochondrial [K03955]
105057660: acyl carrier protein 2, mitochondrial isoform X1 [K03955]
105043983: probable NADH dehydrogenase [ubiquinone] 1 alpha subcomplex subunit 12 [K11352]
105053800: probable NADH dehydrogenase [ubiquinone] 1 alpha subcomplex subunit 12 [K11352]
105032917: NADH dehydrogenase [ubiquinone] 1 alpha subcomplex subunit 13-B [K11353]
105055701: NADH dehydrogenase [ubiquinone] 1 alpha subcomplex subunit 13-B [K11353]
105034735: NADH dehydrogenase [ubiquinone] 1 beta subcomplex subunit 7 [K03963]
105042727: NADH dehydrogenase [ubiquinone] 1 beta subcomplex subunit 7 [K03963]
105051270: NADH dehydrogenase [ubiquinone] 1 beta subcomplex subunit 9 [K03965]
105034875: NADH dehydrogenase [ubiquinone] 1 beta subcomplex subunit 10-B [K03966]
105053832: NADH dehydrogenase [ubiquinone] 1 beta subcomplex subunit 10-B [K03966]
140857125: NADH dehydrogenase [ubiquinone] 1 beta subcomplex subunit 10-B-like [K03966]
105032252: external alternative NAD(P)H-ubiquinone oxidoreductase B3, mitochondrial [K03885; EC 1.6.5.9]
105032734: external alternative NAD(P)H-ubiquinone oxidoreductase B2, mitochondrial [K03885; EC 1.6.5.9]
105032751: internal alternative NAD(P)H-ubiquinone oxidoreductase A1, mitochondrial [K03885; EC 1.6.5.9]
105033325: external alternative NAD(P)H-ubiquinone oxidoreductase B2, mitochondrial isoform X1 [K03885; EC 1.6.5.9]
105045842: internal alternative NAD(P)H-ubiquinone oxidoreductase A2, mitochondrial [K03885; EC 1.6.5.9]
105052693: external alternative NAD(P)H-ubiquinone oxidoreductase B3, mitochondrial [K03885; EC 1.6.5.9]
105049748: cytochrome b-c1 complex subunit Rieske-4, mitochondrial [K00411; EC 7.1.1.8]
105051101: cytochrome b-c1 complex subunit Rieske-4, mitochondrial [K00411; EC 7.1.1.8]
105060386: cytochrome b-c1 complex subunit Rieske-4, mitochondrial [K00411; EC 7.1.1.8]
105055754: cytochrome c1-2, heme protein, mitochondrial [K00413]
105058971: cytochrome c1-2, heme protein, mitochondrial isoform X1 [K00413]
105058973: cytochrome c1-2, heme protein, mitochondrial isoform X1 [K00413]
105059182: cytochrome c1-2, heme protein, mitochondrial [K00413]
105034634: cytochrome b-c1 complex subunit 6-1, mitochondrial [K00416]
105038450: cytochrome b-c1 complex subunit 6-1, mitochondrial [K00416]
109506230: cytochrome b-c1 complex subunit 6-1, mitochondrial [K00416]
105046470: cytochrome b-c1 complex subunit 7-2, mitochondrial [K00417]
105054879: cytochrome b-c1 complex subunit 7-2, mitochondrial [K00417]
140850839: cytochrome b-c1 complex subunit 9, mitochondrial [K00419]
105043841: LOW QUALITY PROTEIN: protoheme IX farnesyltransferase, mitochondrial [K02257; EC 2.5.1.141]
140852045: LOW QUALITY PROTEIN: cytochrome c oxidase subunit 3 [K02262]
105040197: LOW QUALITY PROTEIN: putative cytochrome c oxidase subunit 5b-like [K02265]
105043835: cytochrome c oxidase subunit 5b-1, mitochondrial isoform X2 [K02265]
105047775: uncharacterized protein isoform X1 [K02265]
105047843: cytochrome c oxidase subunit 5b-2, mitochondrial [K02265]
105055901: cytochrome c oxidase subunit 6a, mitochondrial [K02266]
105058287: cytochrome c oxidase subunit 6a, mitochondrial isoform X1 [K02266]
105060081: cytochrome c oxidase subunit 6a, mitochondrial isoform X1 [K02266]
105061081: cytochrome c oxidase subunit 6a, mitochondrial [K02266]
105039565: cytochrome c oxidase subunit 6b-3 [K02267]
105041435: cytochrome c oxidase subunit 12, mitochondrial [K02267]
105048643: uncharacterized protein [K02267]
105050763: cytochrome c oxidase subunit 6b-3 isoform X2 [K02267]
105056376: cytochrome c oxidase assembly protein COX11, mitochondrial [K02258]
105051508: heme [K02259; EC 1.17.99.9]
105060177: cytochrome c oxidase copper chaperone 1 [K02260]
105036392: LOW QUALITY PROTEIN: cytochrome c [K08738]
105038544: cytochrome c [K08738]
105049793: cytochrome c isoform X1 [K08738]
105051664: cytochrome c isoform X2 [K08738]
atpA (12079457): ATP synthase CF1 alpha subunit [K02111; EC 7.1.2.2, 7.2.2.1]
atpB (12079472): ATP synthase CF1 beta subunit [K02112; EC 7.1.2.2, 7.2.2.1]
105046816: ATP synthase gamma chain 1, chloroplastic [K02115]
105051242: ATP synthase gamma chain 1, chloroplastic [K02115]
105033023: ATP synthase subunit delta, chloroplastic [K02113]
105046198: ATP synthase delta chain, chloroplastic [K02113]
105058372: ATP synthase subunit delta, chloroplastic [K02113]
atpE (12079471): ATP synthase CF1 epsilon subunit [K02114]
atpI (12079379): ATP synthase CF0 subunit IV [K02108]
105049540: ATP synthase subunit b', chloroplastic [K02109]
atpF (12079378): ATP synthase CF0 subunit I [K02109]
140854585: ATP synthase subunit b, chloroplastic-like [K02109]
140859736: ATP synthase subunit b', chloroplastic-like [K02109]
atpH (12079458): ATP synthase CF0 subunit III [K02110]
105041149: ATP synthase subunit beta, mitochondrial [K02133; EC 7.1.2.2]
105047063: ATP synthase subunit beta, mitochondrial [K02133; EC 7.1.2.2]
105047073: ATP synthase subunit beta, mitochondrial [K02133; EC 7.1.2.2]
140858501: ATP synthase subunit beta, mitochondrial-like [K02133; EC 7.1.2.2]
105033156: ATP synthase subunit gamma, mitochondrial [K02136]
105046654: ATP synthase subunit gamma, mitochondrial isoform X1 [K02136]
105043809: ATP synthase subunit delta', mitochondrial [K02134]
105053904: ATP synthase subunit delta', mitochondrial [K02134]
105039235: ATP synthase subunit epsilon, mitochondrial isoform X2 [K02135]
105050350: ATP synthase subunit epsilon, mitochondrial [K02135]
105056307: ATP synthase subunit O, mitochondrial [K02137]
105058711: ATP synthase subunit O, mitochondrial [K02137]
140854575: ATP synthase subunit 9, mitochondrial [K02128]
105040299: ATP synthase subunit d, mitochondrial [K02138]
105047909: ATP synthase subunit d, mitochondrial [K02138]
105042763: uncharacterized protein [K02140]
105047318: uncharacterized protein [K02140]
105039332: V-type proton ATPase catalytic subunit
105050418: V-type proton ATPase catalytic subunit
105040429: V-type proton ATPase subunit
105061427: V-type proton ATPase subunit
105047689: V-type proton ATPase subunit

## Modules complete in this genome
NAD(P)H:quinone oxidoreductase, chloroplasts and cyanobacteria (M00145)
Succinate dehydrogenase (ubiquinone) (M00148)
F-type ATPase, prokaryotes and chloroplasts (M00157)
